Lipoprotein biosynthesis (signal peptide cleavage) in Mycobacterium decipiens

Class: Protein modification. Proteins placed by automatic annotation (unreviewed entries).

Other members. Genes: lspA (B8W66_09110, A0A1X2LVT8)
